# Virion - Ebolavirus, Lyssavirus and Morbillivirus - Anomalospiza imberbis (cuckoo-finch)
KEGG pathway aib03265
Organism: Anomalospiza imberbis (cuckoo-finch) (Eukaryotes > Animals > Birds > Passeriformes)
Genes are placed on KEGG's reference pathway by orthology. The organism may not use every step.
Only part of this genome's gene assignments is listed here.
Class: Genetic Information Processing > Information processing in viruses

[Genes]
  NGFR (137486593): tumor necrosis factor receptor superfamily member 16 [K02583]
  CHRNA1 (137477178): nicotinic acetylcholine receptor alpha-1 [K04803]
  NCAM1 (137462121): neural cell adhesion molecule [K06491]
  NCAM2 (137468724): neural cell adhesion molecule [K06491]
  NECTIN4 (137463649): poliovirus receptor-related 4 [K06593]
  137467774: poliovirus receptor-related 4 [K06593]
